MapMan bin: RNA biosynthesis > RNA polymerase II-dependent transcription > transcription termination > helicase (SEN1)
Species: Beta vulgaris
Database: MapMan bin assignment (PLAZA 5.0)
Identifier: 15.3.6.1
Parent bin: RNA biosynthesis > RNA polymerase II-dependent transcription > transcription termination

Genes assigned to this bin (1):
- EL10Ac7g18133
